Pathways of neurodegeneration - multiple diseases - Cricetulus griseus (Chinese hamster) (part 2 of 2)
KEGG pathway cge05022
Organism: Cricetulus griseus (Chinese hamster) (Eukaryotes > Animals > Mammals > Rodents)
Derived from the reference map by orthology, which does not show that the pathway is active here.

Genes:
- Ndufa6 (100750797): NADH dehydrogenase [ubiquinone] 1 alpha subcomplex subunit 6 isoform X1 [K03950]
- Ndufa7 (100755602): NADH dehydrogenase [ubiquinone] 1 alpha subcomplex subunit 7 [K03951]
- Ndufa8 (100770579): NADH dehydrogenase [ubiquinone] 1 alpha subcomplex subunit 8 [K03952]
- 100770644: NADH dehydrogenase [ubiquinone] 1 alpha subcomplex subunit 8 [K03952]
- Ndufa9 (100773563): NADH dehydrogenase [ubiquinone] 1 alpha subcomplex subunit 9, mitochondrial [K03953]
- Ndufa10 (100767451): NADH dehydrogenase [ubiquinone] 1 alpha subcomplex subunit 10, mitochondrial isoform X1 [K03954]
- Ndufab1 (100765100): acyl carrier protein, mitochondrial [K03955]
- Ndufa11 (100772543): NADH dehydrogenase [ubiquinone] 1 alpha subcomplex subunit 11 isoform X2 [K03956]
- 100754039: NADH dehydrogenase [ubiquinone] 1 beta subcomplex subunit 1 isoform X1 [K03957]
- Ndufb2 (100774095): NADH dehydrogenase [ubiquinone] 1 beta subcomplex subunit 2, mitochondrial isoform X2 [K03958]
- Ndufb3 (100757431): NADH dehydrogenase [ubiquinone] 1 beta subcomplex subunit 3 [K03959]
- Ndufb4 (100762129): NADH dehydrogenase [ubiquinone] 1 beta subcomplex subunit 4 [K03960]
- 100764614: NADH dehydrogenase [ubiquinone] 1 beta subcomplex subunit 4-like [K03960]
- Ndufb5 (100757916): NADH dehydrogenase [ubiquinone] 1 beta subcomplex subunit 5, mitochondrial [K03961]
- Ndufb6 (100765445): NADH dehydrogenase [ubiquinone] 1 beta subcomplex subunit 6 isoform X1 [K03962]
- Ndufb7 (100754222): NADH dehydrogenase [ubiquinone] 1 beta subcomplex subunit 7 [K03963]
- 100768089: NADH dehydrogenase [ubiquinone] 1 beta subcomplex subunit 7 [K03963]
- Ndufb8 (100752642): NADH dehydrogenase [ubiquinone] 1 beta subcomplex subunit 8, mitochondrial isoform X2 [K03964]
- 113830680: NADH dehydrogenase [ubiquinone] 1 beta subcomplex subunit 9 isoform X2 [K03965]
- Ndufb10 (100754681): NADH dehydrogenase [ubiquinone] 1 beta subcomplex subunit 10 [K03966]
- Ndufc1 (100766880): NADH dehydrogenase [ubiquinone] 1 subunit C1, mitochondrial [K03967]
- Ndufc2 (100766442): NADH dehydrogenase [ubiquinone] 1 subunit C2 [K03968]
- Chrm1 (100755522): muscarinic acetylcholine receptor M1 [K04129]
- Chrm3 (100753955): muscarinic acetylcholine receptor M3 [K04131]
- Chrm5 (100773423): muscarinic acetylcholine receptor M5 [K04133]
- Gpr37 (100758560): prosaposin receptor GPR37 [K04243]
- Ppp3cc (100751412): serine/threonine-protein phosphatase 2B catalytic subunit gamma isoform isoform X6 [K04348; EC 3.1.3.16]
- 100752571: serine/threonine-protein phosphatase 2B catalytic subunit alpha isoform isoform X2 [K04348; EC 3.1.3.16]
- Ppp3cb (100764987): serine/threonine-protein phosphatase 2B catalytic subunit beta isoform isoform X1 [K04348; EC 3.1.3.16]
- 113836414: LOW QUALITY PROTEIN: brain-derived neurotrophic factor-like [K04355]
- Braf (100771486): LOW QUALITY PROTEIN: serine/threonine-protein kinase B-raf isoform X6 [K04365; EC 2.7.11.1]
- Raf1 (100769018): RAF proto-oncogene serine/threonine-protein kinase [K04366; EC 2.7.11.1]
- Map2k1 (100689403): dual specificity mitogen-activated protein kinase kinase 1 [K04368; EC 2.7.12.2]
- 103158537: Unknown dual specificity mitogen-activated protein kinase kinase 1-like isoform X2 [K04368; EC 2.7.12.2]
- 113835540: dual specificity mitogen-activated protein kinase kinase 1-like isoform X1 [K04368; EC 2.7.12.2]
- Map2k2 (100774204): dual specificity mitogen-activated protein kinase kinase 2 isoform X2 [K04369; EC 2.7.12.2]
- Mapk3 (100753149): mitogen-activated protein kinase 3 isoform X2 [K04371; EC 2.7.11.24]
- Mapk1 (100759514): mitogen-activated protein kinase 1 isoform X2 [K04371; EC 2.7.11.24]
- Atf4 (100689386): cyclic AMP-dependent transcription factor ATF-4 [K04374]
- 100765120: microtubule-associated protein tau isoform X9 [K04380]
- Il1a (100769260): interleukin-1 alpha [K04383]
- Axin2 (100750382): axin-2 [K04385]
- Faslg (100773293): tumor necrosis factor ligand superfamily member 6 isoform X1 [K04389]
- Fas (100762537): tumor necrosis factor receptor superfamily member 6 isoform X1 [K04390]
- Rac1 (100756792): ras-related C3 botulinum toxin substrate 1 isoform X1 [K04392]
- 113837706: ras-related C3 botulinum toxin substrate 1-like [K04392]
- Casp7 (100766857): caspase-7 isoform X1 [K04397; EC 3.4.22.60]
- Casp8 (100689369): caspase-8 [K04398; EC 3.4.22.61]
- Casp9 (100689370): caspase-9 [K04399; EC 3.4.22.62]
- 103160479: caspase-9-like [K04399; EC 3.4.22.62]
- 113833881: caspase-9-like [K04399; EC 3.4.22.62]
- Map3k10 (100768062): mitogen-activated protein kinase kinase kinase 10 isoform X2 [K04418; EC 2.7.11.25]
- Map3k5 (100752376): mitogen-activated protein kinase kinase kinase 5 isoform X2 [K04426; EC 2.7.11.25]
- Map2k7 (100754421): dual specificity mitogen-activated protein kinase kinase 7 isoform X3 [K04431; EC 2.7.12.2]
- Map2k3 (100756793): dual specificity mitogen-activated protein kinase kinase 3 isoform X3 [K04432; EC 2.7.12.2]
- 100771767: dual specificity mitogen-activated protein kinase kinase 6 [K04433; EC 2.7.12.2]
- 100754361: mitogen-activated protein kinase 10 isoform X5 [K04440; EC 2.7.11.24]
- Mapk9 (100764964): mitogen-activated protein kinase 9 isoform X1 [K04440; EC 2.7.11.24]
- Mapk8 (100771734): mitogen-activated protein kinase 8 isoform X1 [K04440; EC 2.7.11.24]
- Mapk14 (100689104): mitogen-activated protein kinase 14 isoform X3 [K04441; EC 2.7.11.24]
- Mapk12 (100754042): mitogen-activated protein kinase 12 isoform X1 [K04441; EC 2.7.11.24]
- Mapk11 (100759172): mitogen-activated protein kinase 11 isoform X2 [K04441; EC 2.7.11.24]
- Mapk13 (100763519): mitogen-activated protein kinase 13 isoform X2 [K04441; EC 2.7.11.24]
- Ddit3 (100763514): DNA damage-inducible transcript 3 protein isoform X2 [K04452]
- Psen1 (100770550): presenilin-1 [K04505; EC 3.4.23.-]
- 100752268: calcium/calmodulin-dependent protein kinase type II subunit delta isoform X4 [K04515; EC 2.7.11.17]
- Camk2g (100763272): calcium/calmodulin-dependent protein kinase type II subunit gamma isoform X2 [K04515; EC 2.7.11.17]
- Camk2a (100765253): calcium/calmodulin-dependent protein kinase type II subunit alpha isoform X3 [K04515; EC 2.7.11.17]
- Camk2b (100769205): calcium/calmodulin-dependent protein kinase type II subunit beta isoform X2 [K04515; EC 2.7.11.17]
- Il1b (100775079): interleukin-1 beta [K04519]
- App (100689222): amyloid-beta precursor protein isoform X2 [K04520]
- Psen2 (100752237): presenilin-2 isoform X1 [K04522; EC 3.4.23.-]
- Snca (100774767): alpha-synuclein [K04528]
- Htt (100764729): huntingtin isoform X2 [K04533]
- Ube2l3 (100750565): ubiquitin-conjugating enzyme E2 L3 isoform X1 [K04552; EC 2.3.2.23]
- 100753227: LOW QUALITY PROTEIN: ubiquitin-conjugating enzyme E2 L3-like [K04552; EC 2.3.2.23]
- Ube2l6 (100756751): ubiquitin/ISG15-conjugating enzyme E2 L6 isoform X2 [K04553; EC 2.3.2.23]
- Ube2j2 (100768172): ubiquitin-conjugating enzyme E2 J2 isoform X1 [K04554; EC 2.3.2.23]
- Ube2g2 (100765997): ubiquitin-conjugating enzyme E2 G2 isoform X3 [K04555; EC 2.3.2.23]
- Prkn (100764359): E3 ubiquitin-protein ligase parkin isoform X2 [K04556; EC 2.3.2.31]
- Septin5 (100769765): septin-5 isoform X2 [K04557]
- 100764301: synphilin-1 isoform X2 [K04558]
- Hip1 (100757209): huntingtin-interacting protein 1 isoform X1 [K04559]
- Stx1a (100759989): syntaxin-1A isoform X2 [K04560]
- Sod1 (100765091): superoxide dismutase [Cu-Zn] isoform X2 [K04565; EC 1.15.1.1]
- Ccs (100757246): copper chaperone for superoxide dismutase [K04569]
- Bcl2l1 (100689371): bcl-2-like protein 1 [K04570]
- Nefl (100774151): neurofilament light polypeptide [K04572]
- Nefm (100773854): neurofilament medium polypeptide [K04573]
- Nefh (100753127): neurofilament heavy polypeptide isoform X2 [K04574]
- Als2 (100763641): alsin isoform X1 [K04575]
- Grm1 (100751598): metabotropic glutamate receptor 1 isoform X2 [K04603]
- 100763614: metabotropic glutamate receptor 5 isoform X2 [K04604]
- Gnaq (100689066): guanine nucleotide-binding protein G(q) subunit alpha [K04634]
- Ift57 (100758071): intraflagellar transport protein 57 homolog isoform X3 [K04638]
- Hap1 (100757326): huntingtin-associated protein 1 [K04647]
- Dctn1 (100765083): dynactin subunit 1 isoform X2 [K04648]
- Bid (100754606): BH3-interacting domain death agonist [K04726]
- Rela (100763542): transcription factor p65 isoform X4 [K04735]
- Casp4 (100759746): caspase-4 isoform X1 [K04741; EC 3.4.22.-]
- 100760319: neuronal acetylcholine receptor subunit alpha-7 isoform X2 [K04809]
- Cacna1b (100770495): voltage-dependent N-type calcium channel subunit alpha-1B isoform X3 [K04849]
- Cacna1c (100754788): voltage-dependent L-type calcium channel subunit alpha-1C isoform X30 [K04850]
- Cacna1d (100772497): voltage-dependent L-type calcium channel subunit alpha-1D isoform X1 [K04851]
- Cacna1f (100757994): voltage-dependent L-type calcium channel subunit alpha-1F isoform X2 [K04853]
- Cacna1s (100765508): voltage-dependent L-type calcium channel subunit alpha-1S isoform X5 [K04857]
- Itpr1 (100764450): inositol 1,4,5-trisphosphate receptor type 1 isoform X9 [K04958]
- Itpr2 (100758965): inositol 1,4,5-trisphosphate receptor type 2 isoform X2 [K04959]
- 100751775: inositol 1,4,5-trisphosphate receptor type 3 isoform X3 [K04960]
- Ryr1 (100766013): LOW QUALITY PROTEIN: ryanodine receptor 1 isoform X2 [K04961]
- Ryr2 (100774683): ryanodine receptor 2 isoform X2 [K04962]
- Ryr3 (100751569): LOW QUALITY PROTEIN: ryanodine receptor 3 isoform X2 [K04963]
- Trpc3 (100689209): short transient receptor potential channel 3 isoform X5 [K04966]
- 100774258: sodium-dependent dopamine transporter isoform X3 [K05036]
- Tnfrsf1b (100774542): tumor necrosis factor receptor superfamily member 1B isoform X2 [K05141]
- Gria1 (100769392): glutamate receptor 1 isoform X2 [K05197]
- Gria2 (100764344): glutamate receptor 2 isoform X2 [K05198]
- 100770349: glutamate receptor 3 isoform X2 [K05199]
- Gria4 (100755681): glutamate receptor 4 isoform X1 [K05200]
- Grin1 (100770880): glutamate receptor ionotropic, NMDA 1 isoform X1 [K05208]
- Grin2a (100764315): glutamate receptor ionotropic, NMDA 2A isoform X1 [K05209]
- Grin2b (118239276): glutamate receptor ionotropic, NMDA 2B [K05210]
- Grin2c (100758804): glutamate receptor ionotropic, NMDA 2C isoform X3 [K05211]
- Grin2d (100750615): LOW QUALITY PROTEIN: glutamate receptor ionotropic, NMDA 2D isoform X2 [K05212]
- Il6 (100689186): interleukin-6 [K05405]
- 100770091: serine/threonine-protein kinase TBK1 isoform X3 [K05410; EC 2.7.11.10]
- Csf1 (100767142): macrophage colony-stimulating factor 1 isoform X1 [K05453]
- Uchl1 (100766373): ubiquitin carboxyl-terminal hydrolase isozyme L1 [K05611; EC 3.4.19.12]
- Prnp (100762792): major prion protein [K05634]
- Park7 (100759195): Parkinson disease protein 7 [K05687; EC 3.5.1.124]
- Pink1 (100757303): serine/threonine-protein kinase PINK1, mitochondrial isoform X2 [K05688; EC 2.7.11.1]
- Atp2a2 (100751820): sarcoplasmic/endoplasmic reticulum calcium ATPase 2 isoform X2 [K05853; EC 7.2.2.10]
- Atp2a3 (100756356): sarcoplasmic/endoplasmic reticulum calcium ATPase 3 isoform X3 [K05853; EC 7.2.2.10]
- Atp2a1 (100763714): sarcoplasmic/endoplasmic reticulum calcium ATPase 1 [K05853; EC 7.2.2.10]
- Plcb1 (100751979): 1-phosphatidylinositol 4,5-bisphosphate phosphodiesterase beta-1 isoform X2 [K05858; EC 3.1.4.11]
- Plcb3 (100760134): 1-phosphatidylinositol 4,5-bisphosphate phosphodiesterase beta-3 isoform X2 [K05858; EC 3.1.4.11]
- Plcb2 (100760731): 1-phosphatidylinositol 4,5-bisphosphate phosphodiesterase beta-2 [K05858; EC 3.1.4.11]
- Plcb4 (100770957): 1-phosphatidylinositol 4,5-bisphosphate phosphodiesterase beta-4 isoform X1 [K05858; EC 3.1.4.11]
- 100750613: LOW QUALITY PROTEIN: voltage-dependent anion-selective channel protein 1-like [K05862]
- Vdac1 (100765792): LOW QUALITY PROTEIN: voltage-dependent anion-selective channel protein 1 isoform X2 [K05862]
- Slc25a4 (100751779): ADP/ATP translocase 1 isoform X2 [K05863]
- 100761654: LOW QUALITY PROTEIN: ADP/ATP translocase 2-like isoform X2 [K05863]
- Slc25a5 (100769087): ADP/ATP translocase 2 isoform X2 [K05863]
- Slc25a31 (100773145): ADP/ATP translocase 4 [K05863]
- 100752921: peptidyl-prolyl cis-trans isomerase D isoform X2 [K05864; EC 5.2.1.8]
- 100755641: LOW QUALITY PROTEIN: peptidyl-prolyl cis-trans isomerase D-like [K05864; EC 5.2.1.8]
- Mfn2 (100763273): mitofusin-2 [K06030; EC 3.6.5.-]
- Ppp3r2 (100754314): calcineurin subunit B type 2 [K06268]
- Ppp3r1 (100773706): calcineurin subunit B type 1 isoform X2 [K06268]
- Adrm1 (100754801): proteasomal ubiquitin receptor ADRM1 isoform X1 [K06691]
- Psmd9 (100768499): 26S proteasome non-ATPase regulatory subunit 9 [K06693]
- Mtor (100755421): serine/threonine-protein kinase mTOR [K07203; EC 2.7.11.1]
- Tuba1c (100682526): tubulin alpha-1C chain [K07374]
- Tuba1a (100682527): tubulin alpha-1A chain [K07374]
- Tuba1b (100682528): tubulin alpha-1B chain [K07374]
- Tuba8 (100753526): tubulin alpha-8 chain isoform X1 [K07374]
- Tubal3 (100755907): tubulin alpha chain-like 3 [K07374]
- 100762888: tubulin alpha-3 chain [K07374]
- 100765599: tubulin alpha-8 chain isoform X2 [K07374]
- 100767630: tubulin alpha chain [K07374]
- Tuba4a (100767686): tubulin alpha-4A chain isoform X1 [K07374]
- 113832602: tubulin alpha-1C chain-like [K07374]
- Tubb4b (100689089): tubulin beta-4B chain [K07375]
- Tubb (100689091): tubulin beta-5 chain [K07375]
- Tubb6 (100689363): tubulin beta-6 chain [K07375]
- 100758633: tubulin beta-2B chain isoform X4 [K07375]
- 100760055: tubulin beta-3 chain isoform X2 [K07375]
- 100761889: tubulin beta-2A chain isoform X6 [K07375]
- Tubb4a (100763390): tubulin beta-4A chain isoform X2 [K07375]
- Tubb1 (100772797): tubulin beta-1 chain isoform X2 [K07375]
- Prph (100768595): peripherin isoform X1 [K07607]
- Kras (100763178): GTPase KRas isoform X4 [K07827]
- 100771078: Unknown GTPase KRas-like isoform X2 [K07827]
- 113837633: Unknown GTPase KRas-like isoform X1 [K07827]
- 113837935: Unknown GTPase KRas-like isoform X2 [K07827]
- 113837956: Unknown GTPase KRas-like [K07827]
- 113837960: Unknown GTPase KRas-like [K07827]
- 113838098: Unknown GTPase KRas-like [K07827]
- 113838146: Unknown GTPase KRas-like isoform X1 [K07827]
- 113838228: Unknown GTPase KRas-like isoform X1 [K07827]
- 113838326: Unknown GTPase KRas-like [K07827]
- 113838417: Unknown GTPase KRas-like isoform X1 [K07827]
- 113838488: Unknown GTPase KRas-like [K07827]
- 113838583: Unknown GTPase KRas-like isoform X1 [K07827]
- 113838653: Unknown GTPase KRas-like isoform X2 [K07827]
- 113838676: Unknown GTPase KRas-like [K07827]
- 113838679: Unknown GTPase KRas-like isoform X1 [K07827]
- 113838692: Unknown GTPase KRas-like [K07827]
- 113838722: Unknown GTPase KRas-like isoform X1 [K07827]
- 113838746: Unknown GTPase KRas-like [K07827]
- 113838796: Unknown GTPase KRas-like isoform X1 [K07827]
- 113838818: Unknown GTPase KRas-like [K07827]
- 113838871: Unknown GTPase KRas-like [K07827]
- 113838872: Unknown GTPase KRas-like [K07827]
- 113838876: Unknown GTPase KRas-like [K07827]
- 113838892: Unknown GTPase KRas-like [K07827]
- 113838898: Unknown GTPase KRas-like [K07827]
- 113838914: Unknown GTPase KRas-like [K07827]
- 113838921: Unknown GTPase KRas-like [K07827]
- 113838942: Unknown GTPase KRas-like isoform X1 [K07827]
- 113838943: Unknown GTPase KRas-like isoform X1 [K07827]
- 113839007: Unknown GTPase HRas-like isoform X1 [K07827]
- 113839011: Unknown GTPase KRas-like [K07827]
- 113839127: Unknown GTPase KRas-like [K07827]
- 118239746: Unknown GTPase KRas-like isoform X1 [K07827]
- 118239767: Unknown GTPase KRas-like isoform X1 [K07827]
- 118239768: Unknown GTPase KRas-like [K07827]
- 118239770: Unknown GTPase KRas-like [K07827]
- 118239801: Unknown GTPase KRas-like [K07827]
- 118239825: Unknown GTPase KRas-like isoform X1 [K07827]
- Nras (100757614): GTPase NRas [K07828]
- Rab1a (100752891): ras-related protein Rab-1A [K07874]
- 100765911: LOW QUALITY PROTEIN: ras-related protein Rab-1A-like isoform X2 [K07874]
- Rab5a (100772343): ras-related protein Rab-5A [K07887]
- Rab8a (100760856): ras-related protein Rab-8A [K07901]
- Rab39b (100758199): ras-related protein Rab-39B [K07925]
- Nox1 (100770704): NADPH oxidase 1 isoform X2 [K08008]
- Ulk2 (100759097): serine/threonine-protein kinase ULK2 isoform X3 [K08269; EC 2.7.11.1]
- Atg13 (100753698): autophagy-related protein 13 isoform X1 [K08331]
- Pik3r4 (100769548): phosphoinositide 3-kinase regulatory subunit 4 isoform X2 [K08333; EC 2.7.11.1]
- Becn2 (100751252): beclin-2 [K08334]
- Becn1 (100762045): beclin-1 isoform X2 [K08334]
- Htra2 (100760629): serine protease HTRA2, mitochondrial [K08669; EC 3.4.21.108]
- Hsd17b10 (100757689): 3-hydroxyacyl-CoA dehydrogenase type-2 [K08683; EC 1.1.1.35, 1.1.1.178]
- 100751857: cytochrome c, somatic-like [K08738]
- 100754043: cytochrome c, somatic [K08738]
- 100757098: cytochrome c, somatic [K08738]
- 100764460: cytochrome c, testis-specific [K08738]
- 100768478: cytochrome c [K08738]
- 100773626: cytochrome c, somatic [K08738]
- 103160806: cytochrome c-like [K08738]
- 103164112: cytochrome c-like [K08738]
- 107977792: cytochrome c-like [K08738]
- Ubc (100689267): polyubiquitin-C [K08770]
- Ubb (100689268): polyubiquitin [K08770]
- Lrrk2 (100768191): leucine-rich repeat serine/threonine-protein kinase 2 isoform X2 [K08844; EC 2.7.11.1]
- Araf (100751432): serine/threonine-protein kinase A-Raf isoform X5 [K08845; EC 2.7.11.1]
- Ern1 (100750680): serine/threonine-protein kinase/endoribonuclease IRE1 isoform X3 [K08852; EC 2.7.11.1, 3.1.26.-]
- Eif2ak3 (100765343): eukaryotic translation initiation factor 2-alpha kinase 3 isoform X2 [K08860; EC 2.7.11.1]
- Csnk1a1 (100758298): casein kinase I isoform X6 [K08957; EC 2.7.11.1]
- 100766643: casein kinase I isoform X4 [K08960; EC 2.7.11.1]
- Xbp1 (100689062): X-box-binding protein 1 isoform 2 [K09027]
- Atf6 (100772173): cyclic AMP-dependent transcription factor ATF-6 alpha isoform X2 [K09054]
- Trap1 (100763701): heat shock protein 75 kDa, mitochondrial [K09488]
- Hspa5 (100689305): endoplasmic reticulum chaperone BiP precursor [K09490; EC 5.6.1.10]
- Ppif (100752432): peptidyl-prolyl cis-trans isomerase F, mitochondrial isoform X1 [K09565; EC 5.2.1.8]
- 103162714: peptidyl-prolyl cis-trans isomerase F, mitochondrial-like [K09565; EC 5.2.1.8]
- Kif5a (100763800): kinesin heavy chain isoform X2 [K10396; EC 5.6.1.3]
- Kif5c (100773258): kinesin heavy chain isoform X2 [K10396; EC 5.6.1.3]
- Kif5b (100774173): kinesin-1 heavy chain isoform X2 [K10396; EC 5.6.1.3]
- Klc1 (100689219): kinesin light chain 1 isoform X7 [K10407]
- Klc2 (100764190): kinesin light chain 2 [K10407]
- Klc4 (100774201): kinesin light chain 4 [K10407]
- 113837287: kinesin light chain 3 isoform X2 [K10407]
- 113837894: Unknown kinesin light chain 3 isoform X3 [K10407]
- Dnah12 (100750737): dynein heavy chain 12, axonemal isoform X4 [K10408]
- Dnah14 (100752669): LOW QUALITY PROTEIN: dynein heavy chain 14, axonemal isoform X2 [K10408]
- Dnah3 (100752771): dynein heavy chain 3, axonemal isoform X2 [K10408]
- Dnah7 (100752773): dynein heavy chain 7, axonemal isoform X2 [K10408]
- Dnah6 (100754128): dynein heavy chain 6, axonemal isoform X2 [K10408]
- Dnah2 (100756503): dynein heavy chain 2, axonemal isoform X2 [K10408]
- Dnah8 (100763108): dynein heavy chain 8, axonemal isoform X2 [K10408]
- Dnah1 (100765769): dynein heavy chain 1, axonemal [K10408]
- Dnah17 (100768695): LOW QUALITY PROTEIN: dynein heavy chain 17, axonemal isoform X3 [K10408]
- Dnah11 (100770442): dynein heavy chain 11, axonemal isoform X2 [K10408]
- Dnah9 (100770690): dynein heavy chain 9, axonemal isoform X2 [K10408]
- Dnah5 (100771964): dynein heavy chain 5, axonemal isoform X2 [K10408]
- Dnah10 (103161549): dynein heavy chain 10, axonemal isoform X2 [K10408]
- Dnai1 (100754021): dynein intermediate chain 1, axonemal isoform X3 [K10409]
- Dnali1 (100754224): axonemal dynein light intermediate polypeptide 1 [K10410]
- Dnal1 (100774309): dynein light chain 1, axonemal isoform X2 [K10411]
- Dnal4 (100772767): dynein light chain 4, axonemal [K10412]
- Dctn2 (100757525): dynactin subunit 2 isoform X1 [K10424]
- Dctn3 (100753423): dynactin subunit 3 isoform X3 [K10425]
- Dctn4 (100767865): dynactin subunit 4 isoform X2 [K10426]
- 100773966: dynactin subunit 5 isoform X3 [K10427]
- Dctn6 (100754783): dynactin subunit 6 [K10428]
- 100757238: microtubule-associated proteins 1A/1B light chain 3B-like [K10435]
- Map1lc3a (100760576): microtubule-associated proteins 1A/1B light chain 3A isoform X2 [K10435]
- Map1lc3b (100769810): microtubule-associated proteins 1A/1B light chain 3B [K10435]
- Ube2g1 (100757519): ubiquitin-conjugating enzyme E2 G1 isoform X2 [K10575; EC 2.3.2.23]
- Ube2j1 (100772025): ubiquitin-conjugating enzyme E2 J1 isoform X2 [K10578; EC 2.3.2.23]
- Uba7 (100770619): ubiquitin-like modifier-activating enzyme 7 isoform X1 [K10698; EC 6.2.1.45]
- Vapb (100768207): vesicle-associated membrane protein-associated protein B/C [K10707]
- Sem1 (100753658): LOW QUALITY PROTEIN: 26S proteasome complex subunit SEM1 [K10881]
- Dnai2 (100761698): dynein intermediate chain 2, axonemal [K11143]
- Ndufb11 (100689361): NADH dehydrogenase [ubiquinone] 1 beta subcomplex subunit 11, mitochondrial [K11351]
- Ndufa12 (100757306): NADH dehydrogenase [ubiquinone] 1 alpha subcomplex subunit 12 [K11352]
- Ndufa13 (100762893): NADH dehydrogenase [ubiquinone] 1 alpha subcomplex subunit 13 isoform X2 [K11353]
- Tomm40 (100752231): LOW QUALITY PROTEIN: mitochondrial import receptor subunit TOM40 homolog isoform X2 [K11518]
- Tomm40l (100769989): mitochondrial import receptor subunit TOM40B [K11518]
- 103161457: derlin-1 isoform X1 [K11519]
- Cdk5r1 (100773660): cyclin-dependent kinase 5 activator 1 isoform X2 [K11716]
- Dlg4 (100762874): disks large homolog 4 isoform X3 [K11828]
- Atxn3 (100754332): ataxin-3 isoform X10 [K11863; EC 3.4.22.-]
- Ptgs2 (100751220): prostaglandin G/H synthase 2 [K11987; EC 1.14.99.1]
- Chmp2b (100773840): charged multivesicular body protein 2b isoform X2 [K12192]
- Tank (100764984): TRAF family member-associated NF-kappa-B activator isoform X2 [K12650]
- Fus (100756868): RNA-binding protein FUS isoform X1 [K13098]
- Nos1 (100758127): nitric oxide synthase, brain [K13240; EC 1.14.13.39]
- Nos2 (100760062): nitric oxide synthase, inducible isoform X2 [K13241; EC 1.14.13.39]
- Vcp (103161970): transitional endoplasmic reticulum ATPase isoform X2 [K13525]
- Bak1 (100689368): bcl-2 homologous antagonist/killer [K14021]
- Sqstm1 (100768352): sequestosome-1 isoform X3 [K14381]
- Vdac2 (100761812): voltage-dependent anion-selective channel protein 2 [K15040]
- Vdac3 (100774187): voltage-dependent anion-selective channel protein 3 [K15041]
- Pdyn (100750894): proenkephalin-B [K15840]
- Actr1a (100750704): alpha-centractin isoform X1 [K16575]
- Actr1b (100768031): beta-centractin isoform X2 [K16575]
- Actr10 (100759261): actin-related protein 10 [K16576]
- Rb1cc1 (100763340): RB1-inducible coiled-coil protein 1 isoform X1 [K17589]
- Zfyve1 (100769982): zinc finger FYVE domain-containing protein 1 [K17603]
- Atg14 (100753411): beclin 1-associated autophagy-related key regulator isoform X2 [K17889]
- Atg2a (100758391): autophagy-related protein 2 homolog A isoform X4 [K17906]
- Atg2b (100760198): autophagy-related protein 2 homolog B isoform X1 [K17906]
- Wipi1 (100750963): WD repeat domain phosphoinositide-interacting protein 1 isoform X2 [K17908]
- Wipi2 (100759282): WD repeat domain phosphoinositide-interacting protein 2 [K17908]
- Ambra1 (100753101): activating molecule in BECN1-regulated autophagy protein 1 isoform X1 [K17985]
- Spg11 (100765400): spatacsin isoform X4 [K19026]
- Prkcb (100760922): protein kinase C beta type isoform X2 [K19662; EC 2.7.11.13]
- Prkcg (100762950): protein kinase C gamma type isoform X2 [K19663; EC 2.7.11.13]
- Ager (100757624): advanced glycosylation end product-specific receptor isoform X1 [K19722]
- Atg101 (100763923): autophagy-related protein 101 [K19730]
- Optn (100773283): optineurin isoform X1 [K19946]
- Sigmar1 (100752825): sigma non-opioid intracellular receptor 1 isoform X2 [K20719]
- Mcu (100762628): calcium uniporter protein, mitochondrial isoform X3 [K20858]
- Nrbf2 (100773882): nuclear receptor-binding factor 2 isoform X2 [K21246]
- Mfn1 (100756764): mitofusin-1 isoform X1 [K21356; EC 3.6.5.-]
- Ulk1 (100772932): serine/threonine-protein kinase ULK1 isoform X2 [K21357; EC 2.7.11.1]
- Cybb (100760802): cytochrome b-245 heavy chain [K21421; EC 1.-.-.-]
- Nox4 (100754626): NADPH oxidase 4 isoform X3 [K21423; EC 1.6.3.-]
- Fig4 (100772123): polyphosphoinositide phosphatase isoform X1 [K22913; EC 3.1.3.-]
- 100766288: LOW QUALITY PROTEIN: TAR DNA-binding protein 43-like [K23600]
- Tardbp (100769142): TAR DNA-binding protein 43 isoform X7 [K23600]
- C9orf72 (100764363): guanine nucleotide exchange C9orf72 homolog isoform X1 [K23609]
- Wdr41 (100761254): WD repeat-containing protein 41 isoform X2 [K23610]
- Smcr8 (100772792): guanine nucleotide exchange protein SMCR8 isoform X2 [K23611]
- Atxn1l (100755753): ataxin-1-like isoform X1 [K23616]
- Atxn1 (107978826): ataxin-1 [K23616]
- Atxn2l (100765372): LOW QUALITY PROTEIN: ataxin-2-like protein isoform X13 [K23625]
- Atxn2 (100772811): ataxin-2 isoform X3 [K23625]
- Sptbn2 (100758389): spectrin beta chain, non-erythrocytic 2 [K23932]
